Hydrogen sulfide biosynthesis in Clostridium oryzae

Class: Sulfur metabolism. Proteins placed by automatic annotation (unreviewed entries).

Sub-pathway: sulfite from sulfate
Step 1 of 3: sulfate adenylyltransferase (EC 2.7.7.4); adenylyl-sulfate kinase (EC 2.7.1.25). Genes: cysNC (CLORY_22980, A0A1V4IN04)
  sulfate + ATP + H(+) = adenosine 5'-phosphosulfate + diphosphate [RHEA:18133]
  adenosine 5'-phosphosulfate + ATP = 3'-phosphoadenylyl sulfate + ADP + H(+) [RHEA:24152]
